KBase model GCF_000196515.1: Glycine, serine and threonine metabolism
Organism: 'Nostoc azollae' 0708
15 reactions and 18 genes.
The model file names no subsystems; reactions are grouped by the subsystem or pathway that their identifiers have in BiGG, VMH, KEGG or MetaCyc, so a group may be only a fragment of its pathway.

1. ATP:L-aspartate 4-phosphotransferase, EC 2.7.2.4
   ATP + L-Aspartate <=> ADP + 4-Phospho-L-aspartate  (cytosol)
   Genes: AAZO_RS10515

2. L-Aspartate-4-semialdehyde:NADP+ oxidoreductase (phosphorylating), EC 1.2.1.11
   NADPH + H+ + 4-Phospho-L-aspartate => NADP + Phosphate + L-Aspartate4-semialdehyde  (cytosol)
   Genes: AAZO_RS13930

3. L-Homoserine:NAD+ oxidoreductase, EC 1.1.1.3
   NAD + L-Homoserine <=> NADH + H+ + L-Aspartate4-semialdehyde  (cytosol)
   Genes: AAZO_RS14895 and AAZO_RS23090 and AAZO_RS23160

4. L-Homoserine:NADP+ oxidoreductase, EC 1.1.1.3
   NADP + L-Homoserine <=> NADPH + H+ + L-Aspartate4-semialdehyde  (cytosol)
   Genes: AAZO_RS14895 and AAZO_RS23090 and AAZO_RS23160

5. glycine:oxygen oxidoreductase (deaminating), EC 1.4.3.19, 1.4.3.2, 1.4.3.3
   H2O + O2 + Glycine => NH3 + H2O2 + Glyoxalate  (cytosol)
   Genes: AAZO_RS22875

6. ATP:L-homoserine O-phosphotransferase, EC 2.7.1.39
   ATP + L-Homoserine <=> ADP + H+ + O-Phospho-L-homoserine  (cytosol)
   Genes: AAZO_RS13745

7. O-phospho-L-homoserine phosphate-lyase (adding water;L-threonine-forming), EC 4.2.3.1, 4.2.99.2
   H2O + O-Phospho-L-homoserine => Phosphate + L-Threonine  (cytosol)
   Genes: AAZO_RS06025 and AAZO_RS14125

8. L-threonine ammonia-lyase (2-oxobutanoate-forming), EC 4.3.1.19
   L-Threonine => NH3 + 2-Oxobutyrate  (cytosol)
   Genes: AAZO_RS06315

9. 3-Phospho-D-glycerate:NAD+ 2-oxidoreductase, EC 1.1.1.95
   NAD + 3-Phosphoglycerate <=> NADH + H+ + 3-Phosphonooxypyruvate  (cytosol)
   Genes: AAZO_RS10220

10. L-serine ammonia-lyase, EC 4.2.1.13, 4.3.1.17, 4.3.1.19
   NH3 + Pyruvate => L-Serine  (cytosol)

11. 5,10-Methylenetetrahydrofolate:glycine hydroxymethyltransferase, EC 2.1.2.1
   H2O + Glycine + 5-10-Methylenetetrahydrofolate <=> L-Serine + Tetrahydrofolate  (cytosol)
   Genes: AAZO_RS23345

12. L-serine hydro-lyase [adding 1-C-(indol-3-yl)glycerol 3-phosphate; L-tryptophan and glyceraldehyde-3-phosphate-forming], EC 4.2.1.20
   L-Serine + Indoleglycerol phosphate => H2O + L-Tryptophan + Glyceraldehyde3-phosphate  (cytosol)
   Genes: AAZO_RS11940 and AAZO_RS23535

13. S-aminomethyldihydrolipoylprotein:(6S)-tetrahydrofolate aminomethyltransferase (ammonia-forming), EC 2.1.2.10
   Tetrahydrofolate + S-Aminomethyldihydrolipoylprotein => NH3 + 5-10-Methylenetetrahydrofolate + Dihydrolipolprotein  (cytosol)
   Genes: AAZO_RS23175 and AAZO_RS23180

14. dihydrolipoylprotein:NAD+ oxidoreductase, EC 1.8.1.4
   NAD + Dihydrolipolprotein <=> NADH + H+ + Lipoylprotein  (cytosol)
   Genes: AAZO_RS00455 or (AAZO_RS23180 and AAZO_RS23185) or AAZO_RS23180

15. glycine:lipoylprotein oxidoreductase (decarboxylating and acceptor-aminomethylating), EC 1.4.4.2
   Glycine + H+ + Lipoylprotein => CO2 + S-Aminomethyldihydrolipoylprotein  (cytosol)
   Genes: AAZO_RS23185